One subsystem of 244292.6 (emmamglass/ProbioticsAndWomensHealth), a genome-scale metabolic model of Mycobacterium nebraskense: 3 reactions and 1 gene.
The model file names no subsystems; reactions are grouped by the subsystem or pathway that their identifiers have in BiGG, VMH, KEGG or MetaCyc, so a group may be only a fragment of its pathway.

1. rxn04584
   Coumermic acid + 2 dTDP-5-dimethyl-L-lyxose + 2 S-Adenosyl-L-methionine <-> Coumermycin D + 2 S-Adenosyl-homocysteine + 2 H+ + 2 dTDP  (cytosol)
   Genes: ag:AAF67509

2. rxn04590
   Novclobiocin 105 + S-Adenosyl-L-methionine <-> Novclobiocin 104 + S-Adenosyl-homocysteine + H+  (cytosol)
   Genes: ag:AAF67509

3. rxn04587, EC 2.1.1.285
   Desmethyldescarbamoylnovobiocin + S-Adenosyl-L-methionine <-> Descarbamoylnovobiocin + S-Adenosyl-homocysteine + H+  (cytosol)
   Genes: ag:AAF67509

Subsystem: Novobiocin biosynthesis